Pathway: Sulfur relay system - Microbacterium resistens
KEGG pathway mrn04122
Organism: Microbacterium resistens (Prokaryotes > Bacteria > Actinomycetota > Microbacterium)
Derived from the reference map by orthology, which does not show that the pathway is active here.
Class: Genetic Information Processing > Folding, sorting and degradation

[Interactions and regulation (reference wiring, genes placed by orthology)]
- K8F61_01200 [iscS]/K8F61_05770 [iscS] activates K8F61_00420 [TST]/K8F61_04645 [TST].
- K8F61_18100 [moaD] binds K8F61_18105 [moeZR].
- K8F61_18100 [moaD] activates K8F61_18110 [MOCS2B].
- K8F61_01200 [iscS]/K8F61_05770 [iscS] activates K8F61_18105 [moeZR].

[Genes]
- K8F61_01200: cysteine desulfurase [K04487; EC 2.8.1.7]
- K8F61_05770: cysteine desulfurase [K04487; EC 2.8.1.7]
- K8F61_00420: sulfurtransferase [K01011; EC 2.8.1.1, 2.8.1.2]
- K8F61_04645: sulfurtransferase [K01011; EC 2.8.1.1, 2.8.1.2]
- mnmA (K8F61_05765): tRNA 2-thiouridine(34) synthase MnmA [K00566; EC 2.8.1.13]
- K8F61_18110: molybdenum cofactor biosynthesis protein MoaE [K03635; EC 2.8.1.12]
- moaA (K8F61_18115): GTP 3',8-cyclase MoaA [K03639; EC 4.1.99.22]
- K8F61_18100: MoaD/ThiS family protein [K03636]
- K8F61_18105: ThiF family adenylyltransferase [K21147; EC 2.7.7.80, 2.7.7.-, 2.8.1.11, 2.8.1.-]
- moaC (K8F61_18095): cyclic pyranopterin monophosphate synthase MoaC [K03637; EC 4.6.1.17]
